One subsystem of AGORA2 Lactobacillus equicursoris 66c, a genome-scale metabolic model of Lactobacillus equicursoris 66c, version 2.01: 6 reactions and 7 genes.
Reactions are grouped by the subsystem they have in other AGORA2 strains.

1. NAD Kinase, EC 2.7.1.23
   ATP + Nicotinamide adenine dinucleotide → ADP + proton + Nicotinamide adenine dinucleotide phosphate  (cytoplasm)

2. nicotinamidase, EC 3.5.1.19
   Water + Nicotinamide → Nicotinate + Ammonium  (cytoplasm)
   Genes: BN146_RS04555 or BN146_RS05660

3. NAPRTase, EC 2.4.2.11
   proton + Nicotinate + 5-Phospho-alpha-D-ribose 1-diphosphate → Nicotinate D-ribonucleotide + Diphosphate  (cytoplasm)
   Genes: BN146_RS04550 or BN146_RS05655

4. Nicotinate-Nucleotide Adenylyltransferase, EC 2.7.7.1, 2.7.7.18
   ATP + proton + Nicotinate D-ribonucleotide → Deamino-NAD+ + Diphosphate  (cytoplasm)
   Genes: BN146_RS07710

5. NAD synthase (nh3), EC 6.3.1.5, 6.3.5.1
   ATP + Deamino-NAD+ + Ammonium → AMP + proton + Nicotinamide adenine dinucleotide + Diphosphate  (cytoplasm)
   Genes: BN146_RS06215 or BN146_RS05110

6. Nicotinate-nucleotide dimethylbenzimidazole phosphoribosyltransferase, EC 2.4.2.21
   5,6-Dimethylbenzimidazole + Nicotinate D-ribonucleotide → N1-(5-Phospho-alpha-D-ribosyl)-5,6-dimethylbenzimidazole + proton + Nicotinate  (cytoplasm)

Genes: BN146_RS06215, BN146_RS05110, BN146_RS04550, BN146_RS05655, BN146_RS04555, BN146_RS05660, BN146_RS07710

Subsystem: NAD metabolism